Biosynthesis of unsaturated fatty acids - Cyanistes caeruleus (blue tit)
KEGG pathway ccae01040
Organism: Cyanistes caeruleus (blue tit) (Eukaryotes > Animals > Birds > Passeriformes)
Derived from the reference map by orthology, which does not show that the pathway is active here.
Class: Metabolism > Lipid metabolism

beta-Oxidation, peroxisome, VLCFA (module M00861, complete in this genome):
(1) (6Z,9Z,12Z,15Z,18Z,21Z)-Tetracosahexaenoyl-CoA => (2E,6Z,9Z,12Z,15Z,18Z,21Z)-Tetracosaheptaenoyl-CoA. (6Z,9Z,12Z,15Z,18Z,21Z)-Tetracosahexaenoyl-CoA + Oxygen <=> (2E,6Z,9Z,12Z,15Z,18Z,21Z)-Tetracosaheptaenoyl-CoA + Hydrogen peroxide (R07934, EC 1.3.3.6). Catalysed by acyl-CoA oxidase: ACOX1 (111937542), ACOX3 (111928222).
(2) (2E,6Z,9Z,12Z,15Z,18Z,21Z)-Tetracosaheptaenoyl-CoA => (3R,6Z,9Z,12Z,15Z,18Z,21Z)-3-Hydroxytetracosahexaenoyl-CoA. (3R,6Z,9Z,12Z,15Z,18Z,21Z)-3-Hydroxytetracosahexaenoyl-CoA <=> (2E,6Z,9Z,12Z,15Z,18Z,21Z)-Tetracosaheptaenoyl-CoA + H2O (R07935, EC 4.2.1.119). Catalysed by (3R)-3-hydroxyacyl-CoA dehydrogenase / 3a,7a,12a-trihydroxy-5b-cholest-24-enoyl-CoA hydratase / enoyl-CoA hydratase 2: HSD17B4 (111941198).
(3) (3R,6Z,9Z,12Z,15Z,18Z,21Z)-3-Hydroxytetracosahexaenoyl-CoA => (6Z,9Z,12Z,15Z,18Z,21Z)-3-Oxotetracosahexaenoyl-CoA. (3R,6Z,9Z,12Z,15Z,18Z,21Z)-3-Hydroxytetracosahexaenoyl-CoA + NAD+ <=> (6Z,9Z,12Z,15Z,18Z,21Z)-3-Oxotetracosahexaenoyl-CoA + NADH + H+ (R07936, EC 1.1.1.-). Catalysed by (3R)-3-hydroxyacyl-CoA dehydrogenase / 3a,7a,12a-trihydroxy-5b-cholest-24-enoyl-CoA hydratase / enoyl-CoA hydratase 2: HSD17B4.
(4) (6Z,9Z,12Z,15Z,18Z,21Z)-3-Oxotetracosahexaenoyl-CoA => (4Z,7Z,10Z,13Z,16Z,19Z)-Docosahexaenoyl-CoA. (4Z,7Z,10Z,13Z,16Z,19Z)-Docosahexaenoyl-CoA + Acetyl-CoA <=> CoA + (6Z,9Z,12Z,15Z,18Z,21Z)-3-Oxotetracosahexaenoyl-CoA (R07937, EC 2.3.1.16, 2.3.1.176). Catalysed by acetyl-CoA acyltransferase 1: ACAA1 (111925455); sterol carrier protein 2: SCP2 (111933041).
(5) New starting compound: (6Z,9Z,12Z,15Z,18Z)-Tetracosapentaenoyl-CoA => (2E,6Z,9Z,12Z,15Z,18Z)-Tetracosahexaenoyl-CoA. (6Z,9Z,12Z,15Z,18Z)-Tetracosapentaenoyl-CoA + Oxygen <=> (2E,6Z,9Z,12Z,15Z,18Z)-Tetracosahexaenoyl-CoA + Hydrogen peroxide (R07950, EC 1.3.3.6). Catalysed by acyl-CoA oxidase: ACOX1, ACOX3.
(6) (2E,6Z,9Z,12Z,15Z,18Z)-Tetracosahexaenoyl-CoA => (3R,6Z,9Z,12Z,15Z,18Z)-3-Hydroxytetracosapentaenoyl-CoA. (3R,6Z,9Z,12Z,15Z,18Z)-3-Hydroxytetracosapentaenoyl-CoA <=> (2E,6Z,9Z,12Z,15Z,18Z)-Tetracosahexaenoyl-CoA + H2O (R07951, EC 4.2.1.119). Catalysed by (3R)-3-hydroxyacyl-CoA dehydrogenase / 3a,7a,12a-trihydroxy-5b-cholest-24-enoyl-CoA hydratase / enoyl-CoA hydratase 2: HSD17B4.
(7) (3R,6Z,9Z,12Z,15Z,18Z)-3-Hydroxytetracosapentaenoyl-CoA => (6Z,9Z,12Z,15Z,18Z)-3-Oxotetracosapentaenoyl-CoA. (3R,6Z,9Z,12Z,15Z,18Z)-3-Hydroxytetracosapentaenoyl-CoA + NAD+ <=> (6Z,9Z,12Z,15Z,18Z)-3-Oxotetracosapentaenoyl-CoA + NADH + H+ (R07952, EC 1.1.1.-). Catalysed by (3R)-3-hydroxyacyl-CoA dehydrogenase / 3a,7a,12a-trihydroxy-5b-cholest-24-enoyl-CoA hydratase / enoyl-CoA hydratase 2: HSD17B4.
(8) (6Z,9Z,12Z,15Z,18Z)-3-Oxotetracosapentaenoyl-CoA => (4Z,7Z,10Z,13Z,16Z)-Docosapentaenoyl-CoA. (4Z,7Z,10Z,13Z,16Z)-Docosapentaenoyl-CoA + Acetyl-CoA <=> CoA + (6Z,9Z,12Z,15Z,18Z)-3-Oxotetracosapentaenoyl-CoA (R07953, EC 2.3.1.16, 2.3.1.176). Catalysed by acetyl-CoA acyltransferase 1: ACAA1; sterol carrier protein 2: SCP2.

Further reactions:
(4Z,7Z,10Z,13Z,16Z,19Z)-Docosahexaenoyl-CoA => (4Z,7Z,10Z,13Z,16Z,19Z)-Docosahexaenoic acid. (4Z,7Z,10Z,13Z,16Z,19Z)-Docosahexaenoyl-CoA + H2O <=> CoA + (4Z,7Z,10Z,13Z,16Z,19Z)-Docosahexaenoic acid (R08180, EC 3.1.2.2). Catalysed by acyl-coenzyme A thioesterase 1/2/4: 111930084.
Palmitoyl-CoA => Hexadecanoic acid. Palmitoyl-CoA + H2O <=> CoA + Hexadecanoic acid (R01274, EC 3.1.2.2). Catalysed by acyl-coenzyme A thioesterase 1/2/4: 111930084; acyl-coenzyme A thioesterase 7: ACOT7 (111938605).
Palmitoyl-CoA => 3-Oxostearoyl-CoA + CO2 + CoA. Malonyl-CoA + Palmitoyl-CoA <=> 3-Oxostearoyl-CoA + CoA + CO2 (R07758, EC 2.3.1.199). Catalysed by elongation of very long chain fatty acids protein 6: ELOVL6 (111927783), ELOVL3 (111930907).
3-Oxostearoyl-CoA + NADPH + H+ => NADP+ + 3-Hydroxyoctadecanoyl-CoA. 3-Oxostearoyl-CoA + NADPH + H+ <=> 3-Hydroxyoctadecanoyl-CoA + NADP+ (R07759, EC 1.1.1.330). Catalysed by 17beta-estradiol 17-dehydrogenase / very-long-chain 3-oxoacyl-CoA reductase: HSD17B12 (111930136).
3-Hydroxyoctadecanoyl-CoA => (2E)-Octadecenoyl-CoA. 3-Hydroxyoctadecanoyl-CoA <=> (2E)-Octadecenoyl-CoA + H2O (R07760, EC 4.2.1.134). Catalysed by very-long-chain (3R)-3-hydroxyacyl-CoA dehydratase: HACD2 (111932250), HACD1 (111924168), HACD3 (111933862), HACD4 (111940631).
NADPH + H+ + (2E)-Octadecenoyl-CoA => Stearoyl-CoA. (2E)-Octadecenoyl-CoA + NADPH + H+ <=> Stearoyl-CoA + NADP+ (R07761, EC 1.3.1.93). Catalysed by very-long-chain enoyl-CoA reductase: 111932652, TECR (111922653).
Stearoyl-CoA => Oleoyl-CoA. Stearoyl-CoA + 2 Ferrocytochrome b5 + Oxygen + 2 H+ <=> Oleoyl-CoA + 2 Ferricytochrome b5 + 2 H2O (R02222, EC 1.14.19.1). Catalysed by stearoyl-CoA desaturase (Delta-9 desaturase): SCD5 (111928813), SCD (111931115).
Oleoyl-CoA => (9Z)-Octadecenoic acid. Oleoyl-CoA + H2O <=> CoA + (9Z)-Octadecenoic acid (R08176, EC 3.1.2.2). Catalysed by acyl-coenzyme A thioesterase 1/2/4: 111930084; acyl-coenzyme A thioesterase 7: ACOT7.
Linoleoyl-CoA => gamma-Linolenoyl-CoA. Linoleoyl-CoA + 2 Ferrocytochrome b5 + Oxygen + 2 H+ <=> gamma-Linolenoyl-CoA + 2 Ferricytochrome b5 + 2 H2O (R03814, EC 1.14.19.3). Catalysed by acyl-CoA 6-desaturase (Delta-6 desaturase): FADS2 (111930632).
gamma-Linolenoyl-CoA => (6Z,9Z,12Z)-Octadecatrienoic acid. gamma-Linolenoyl-CoA + H2O <=> CoA + (6Z,9Z,12Z)-Octadecatrienoic acid (R08181, EC 3.1.2.2). Catalysed by acyl-coenzyme A thioesterase 1/2/4: 111930084; acyl-coenzyme A thioesterase 7: ACOT7.
Linoleoyl-CoA => Linoleate. Linoleoyl-CoA + H2O <=> CoA + Linoleate (R08177, EC 3.1.2.2). Catalysed by acyl-coenzyme A thioesterase 1/2/4: 111930084; acyl-coenzyme A thioesterase 7: ACOT7.
(9Z,12Z,15Z)-Octadecatrienoyl-CoA => (6Z,9Z,12Z,15Z)-Octadecatetraenoyl-CoA. (9Z,12Z,15Z)-Octadecatrienoyl-CoA + 2 Ferrocytochrome b5 + Oxygen + 2 H+ <=> (6Z,9Z,12Z,15Z)-Octadecatetraenoyl-CoA + 2 Ferricytochrome b5 + 2 H2O (R07933, EC 1.14.19.3). Catalysed by acyl-CoA 6-desaturase (Delta-6 desaturase): FADS2.
(9Z,12Z,15Z)-Octadecatrienoyl-CoA => (9Z,12Z,15Z)-Octadecatrienoic acid. (9Z,12Z,15Z)-Octadecatrienoyl-CoA + H2O <=> CoA + (9Z,12Z,15Z)-Octadecatrienoic acid (R08178, EC 3.1.2.2). Catalysed by acyl-coenzyme A thioesterase 1/2/4: 111930084; acyl-coenzyme A thioesterase 7: ACOT7.
Oleoyl-CoA => (6Z,9Z)-Octadecadienoyl-CoA. Oleoyl-CoA + 2 Ferrocytochrome b5 + Oxygen + 2 H+ <=> (6Z,9Z)-Octadecadienoyl-CoA + 2 Ferricytochrome b5 + 2 H2O (R12167, EC 1.14.19.3). Catalysed by acyl-CoA 6-desaturase (Delta-6 desaturase): FADS2.
Stearoyl-CoA => Octadecanoic acid. Stearoyl-CoA + H2O <=> CoA + Octadecanoic acid (R08174, EC 3.1.2.2). Catalysed by acyl-coenzyme A thioesterase 1/2/4: 111930084; acyl-coenzyme A thioesterase 7: ACOT7.
Eicosanoyl-CoA => Icosanoic acid. Eicosanoyl-CoA + H2O <=> CoA + Icosanoic acid (R08175, EC 3.1.2.2). Catalysed by acyl-coenzyme A thioesterase 1/2/4: 111930084.
(9Z,12Z,15Z,18Z,21Z)-Tetracosapentaenoyl-CoA => (6Z,9Z,12Z,15Z,18Z,21Z)-Tetracosahexaenoyl-CoA. (9Z,12Z,15Z,18Z,21Z)-Tetracosapentaenoyl-CoA + 2 Ferrocytochrome b5 + Oxygen + 2 H+ <=> (6Z,9Z,12Z,15Z,18Z,21Z)-Tetracosahexaenoyl-CoA + 2 Ferricytochrome b5 + 2 H2O (R11110, EC 1.14.19.3). Catalysed by acyl-CoA 6-desaturase (Delta-6 desaturase): FADS2.
(9Z,12Z,15Z,18Z)-Tetracosatetraenoyl-CoA => (6Z,9Z,12Z,15Z,18Z)-Tetracosapentaenoyl-CoA. (9Z,12Z,15Z,18Z)-Tetracosatetraenoyl-CoA + 2 Ferrocytochrome b5 + Oxygen + 2 H+ <=> (6Z,9Z,12Z,15Z,18Z)-Tetracosapentaenoyl-CoA + 2 Ferricytochrome b5 + 2 H2O (R11111, EC 1.14.19.3). Catalysed by acyl-CoA 6-desaturase (Delta-6 desaturase): FADS2.
Icosenoyl-CoA => (8Z,11Z)-Icosadienoyl-CoA. Icosenoyl-CoA + 2 Ferrocytochrome b5 + Oxygen + 2 H+ <=> (8Z,11Z)-Icosadienoyl-CoA + 2 Ferricytochrome b5 + 2 H2O (R12168, EC 1.14.19.3). Catalysed by acyl-CoA 6-desaturase (Delta-6 desaturase): FADS2.
(8Z,11Z)-Icosadienoyl-CoA => (5Z,8Z,11Z)-Icosatrienoyl-CoA. (8Z,11Z)-Icosadienoyl-CoA + 2 Ferrocytochrome b5 + Oxygen + 2 H+ <=> (5Z,8Z,11Z)-Icosatrienoyl-CoA + 2 Ferricytochrome b5 + 2 H2O (R12169, EC 1.14.19.44). Catalysed by acyl-CoA (8-3)-desaturase (Delta-5 desaturase): 111930634, 111930636, 111930637.
(11Z,14Z,17Z)-Icosatrienoyl-CoA => (8Z,11Z,14Z,17Z)-Icosatetraenoyl-CoA. (11Z,14Z,17Z)-Icosatrienoyl-CoA + 2 Ferrocytochrome b5 + Oxygen + 2 H+ <=> (8Z,11Z,14Z,17Z)-Icosatetraenoyl-CoA + 2 Ferricytochrome b5 + 2 H2O (R12170, EC 1.14.19.3). Catalysed by acyl-CoA 6-desaturase (Delta-6 desaturase): FADS2.
(8Z,11Z,14Z,17Z)-Icosatetraenoyl-CoA => (5Z,8Z,11Z,14Z,17Z)-Icosapentaenoyl-CoA. (8Z,11Z,14Z,17Z)-Icosatetraenoyl-CoA + 2 Ferrocytochrome b5 + Oxygen + 2 H+ <=> (5Z,8Z,11Z,14Z,17Z)-Icosapentaenoyl-CoA + 2 Ferricytochrome b5 + 2 H2O (R11060, EC 1.14.19.44). Catalysed by acyl-CoA (8-3)-desaturase (Delta-5 desaturase): 111930634, 111930636, 111930637.
(5Z,8Z,11Z,14Z,17Z)-Icosapentaenoyl-CoA => (5Z,8Z,11Z,14Z,17Z)-Icosapentaenoic acid. (5Z,8Z,11Z,14Z,17Z)-Icosapentaenoyl-CoA + H2O <=> CoA + (5Z,8Z,11Z,14Z,17Z)-Icosapentaenoic acid (R08179, EC 3.1.2.2). Catalysed by acyl-coenzyme A thioesterase 1/2/4: 111930084.
(11Z,14Z)-Icosadienoyl-CoA => 8,11,14-Eicosatrienoyl-CoA. (11Z,14Z)-Icosadienoyl-CoA + 2 Ferrocytochrome b5 + Oxygen + 2 H+ <=> 8,11,14-Eicosatrienoyl-CoA + 2 Ferricytochrome b5 + 2 H2O (R12171, EC 1.14.19.3). Catalysed by acyl-CoA 6-desaturase (Delta-6 desaturase): FADS2.
8,11,14-Eicosatrienoyl-CoA => Dihomo-gamma-linolenate. 8,11,14-Eicosatrienoyl-CoA + H2O <=> CoA + Dihomo-gamma-linolenate (R08182, EC 3.1.2.2). Catalysed by acyl-coenzyme A thioesterase 1/2/4: 111930084.
8,11,14-Eicosatrienoyl-CoA => Arachidonyl-CoA. 8,11,14-Eicosatrienoyl-CoA + 2 Ferrocytochrome b5 + Oxygen + 2 H+ <=> Arachidonyl-CoA + 2 Ferricytochrome b5 + 2 H2O (R11059, EC 1.14.19.44). Catalysed by acyl-CoA (8-3)-desaturase (Delta-5 desaturase): 111930634, 111930636, 111930637.
Arachidonyl-CoA => Arachidonate. Arachidonyl-CoA + H2O <=> CoA + Arachidonate (R08183, EC 3.1.2.2). Catalysed by acyl-coenzyme A thioesterase 1/2/4: 111930084.
Palmitoyl-CoA => Sapienoyl-CoA. Palmitoyl-CoA + 2 Ferrocytochrome b5 + Oxygen + 2 H+ <=> Sapienoyl-CoA + 2 Ferricytochrome b5 + 2 H2O (R12172, EC 1.14.19.3). Catalysed by acyl-CoA 6-desaturase (Delta-6 desaturase): FADS2.
Palmitoyl-CoA => Palmitoleoyl-CoA. Palmitoyl-CoA + 2 Ferrocytochrome b5 + Oxygen + 2 H+ <=> Palmitoleoyl-CoA + 2 Ferricytochrome b5 + 2 H2O (R12173, EC 1.14.19.1). Catalysed by stearoyl-CoA desaturase (Delta-9 desaturase): SCD5, SCD.

Other genes on the map:
ELOVL1 (111933151): elongation of very long chain fatty acids protein 1 [K10247; EC 2.3.1.199]
ELOVL2 (111923801): elongation of very long chain fatty acids protein 2 [K10205; EC 2.3.1.199]
ELOVL4 (111925784): elongation of very long chain fatty acids protein 4 [K10249; EC 2.3.1.199]
111923378: uncharacterized protein LOC111923378 isoform X1 [K10249; EC 2.3.1.199]
ELOVL5 (111925884): elongation of very long chain fatty acids protein 5 [K10244; EC 2.3.1.199]
ELOVL7 (111941531): elongation of very long chain fatty acids protein 7 [K10250; EC 2.3.1.199]
111930612: acyl-coenzyme A amino acid N-acyltransferase 2-like [K00659; EC 2.3.1.65, 3.1.2.27, 3.1.2.2]

Modules complete in this genome:
Fatty acid elongation in endoplasmic reticulum (M00415)
beta-Oxidation, peroxisome, VLCFA (M00861)
